# LGR6
Organism: Homo sapiens
Evidence: text mining, prediction, high-throughput screens or automatic expansion of pathway diagrams; not curated as such by hand
Identifier: Q9HBX8
Protein name: Leucine-rich repeat-containing G protein-coupled receptor 6

Text-mined or predicted regulation:
1. Transcription factors without a cited paper, each regulates transcription of LGR6: ASCL1 [JASPAR, ReMap, DoRothEA confidence C]; CEBPA, E2F1, EGR1, ESR1, FOS, FOXA1, GATA3, HNF4A, SOX2, STAT1, TFAP2C, TP53 [PAZAR, DoRothEA confidence D]; CTCF [ENCODE-proximal, HOCOMOCO, JASPAR, PAZAR, ReMap, DoRothEA confidence B]; HOXA9, KLF5, KLF9, PROX1, SMAD4, TFAP2A, TFAP4, TP63 [ReMap, DoRothEA confidence D]; TCF7L2 [HOCOMOCO, JASPAR, ReMap, DoRothEA confidence C]; TP73 [ARACNe-GTEx, ReMap, DoRothEA confidence C]; ZNF263 [PAZAR, ReMap, DoRothEA confidence B]